Galactose metabolism - Rahnella aceris Y9602
KEGG pathway rah00052
Organism: Rahnella aceris Y9602 (Prokaryotes > Bacteria > Enterobacteria > Rahnella)
Projected from a reference pathway through KEGG orthologs, so not all of it need apply to this organism.
Class: Metabolism > Carbohydrate metabolism

## Galactose degradation, Leloir pathway, galactose => alpha-D-glucose-1P (module M00632, complete in this genome)
(1) D-Galactose <=> alpha-D-Galactose (R10619, EC 5.1.3.3). Catalysed by aldose 1-epimerase: Rahaq_3123.
(2) alpha-D-Galactose => alpha-D-Galactose 1-phosphate. ATP + alpha-D-Galactose <=> ADP + alpha-D-Galactose 1-phosphate (R01092, EC 2.7.1.6). Catalysed by galactokinase: Rahaq_3122.
(3) alpha-D-Galactose 1-phosphate + UDP-glucose <=> UDP-alpha-D-galactose + D-Glucose 1-phosphate. UDP-glucose + alpha-D-Galactose 1-phosphate <=> D-Glucose 1-phosphate + UDP-alpha-D-galactose (R00955, EC 2.7.7.12). Catalysed by UDPglucose--hexose-1-phosphate uridylyltransferase: Rahaq_3121.
(4) UDP-alpha-D-galactose <=> UDP-glucose. UDP-glucose <=> UDP-alpha-D-galactose (R00291, EC 5.1.3.2). Catalysed by UDP-glucose 4-epimerase: Rahaq_3120.

## Galactonate degradation, De Ley-Doudoroff pathway, galactonate => glycerate-3P (module M00552, complete in this genome)
(1) D-Galactonate => 2-Dehydro-3-deoxy-D-galactonate. D-Galactonate <=> 2-Dehydro-3-deoxy-D-galactonate + H2O (R03033, EC 4.2.1.6). Catalysed by galactonate dehydratase: Rahaq_2690.
(2) 2-Dehydro-3-deoxy-D-galactonate => 2-Dehydro-3-deoxy-6-phospho-D-galactonate. ATP + 2-Dehydro-3-deoxy-D-galactonate <=> ADP + 2-Dehydro-3-deoxy-6-phospho-D-galactonate (R03387, EC 2.7.1.58). Catalysed by 2-dehydro-3-deoxygalactonokinase: Rahaq_2692.
(3) 2-Dehydro-3-deoxy-6-phospho-D-galactonate => D-Glyceraldehyde 3-phosphate. 2-Dehydro-3-deoxy-6-phospho-D-galactonate <=> Pyruvate + D-Glyceraldehyde 3-phosphate (R01064, EC 4.1.2.21). Catalysed by 2-dehydro-3-deoxyphosphogalactonate aldolase: Rahaq_2691.
(4) D-Glyceraldehyde 3-phosphate => 3-Phospho-D-glyceroyl phosphate. D-Glyceraldehyde 3-phosphate + Orthophosphate + NAD+ <=> 3-Phospho-D-glyceroyl phosphate + NADH + H+ (R01061, EC 1.2.1.12). Catalysed by glyceraldehyde 3-phosphate dehydrogenase (phosphorylating): Rahaq_2049, Rahaq_2194.
(5) 3-Phospho-D-glyceroyl phosphate => 3-Phospho-D-glycerate. ATP + 3-Phospho-D-glycerate <=> ADP + 3-Phospho-D-glyceroyl phosphate (R01512, EC 2.7.2.3). Catalysed by phosphoglycerate kinase: Rahaq_3519.

## Further reactions
- UDP-alpha-D-galactose <=> UDP-alpha-D-galactofuranose (R00505, EC 5.4.99.9). Catalysed by UDP-galactopyranose mutase: Rahaq_1755.
- D-Tagatose 6-phosphate <=> D-Tagatose 1,6-bisphosphate. D-Tagatose 6-phosphate + ATP <=> D-Tagatose 1,6-bisphosphate + ADP (R03236, EC 2.7.1.11). Catalysed by 6-phosphofructokinase 1: Rahaq_4324; 6-phosphofructokinase 2: Rahaq_0773.
- D-Tagatose 1,6-bisphosphate <=> Glycerone phosphate + D-Glyceraldehyde 3-phosphate (R01069, EC 4.1.2.40). Catalysed by tagatose 1,6-diphosphate aldolase: Rahaq_0160; tagatose 1,6-diphosphate aldolase GatY/KbaY: Rahaq_3467; D-tagatose-1,6-bisphosphate aldolase subunit GatZ/KbaZ: Rahaq_3462.
- D-Tagatose 6-phosphate <=> D-Tagatose 1,6-bisphosphate. CTP + D-Tagatose 6-phosphate <=> CDP + D-Tagatose 1,6-bisphosphate (R03237, EC 2.7.1.11). Catalysed by 6-phosphofructokinase 1: Rahaq_4324; 6-phosphofructokinase 2: Rahaq_0773.
- D-Tagatose 6-phosphate <=> D-Tagatose 1,6-bisphosphate. UTP + D-Tagatose 6-phosphate <=> UDP + D-Tagatose 1,6-bisphosphate (R03238, EC 2.7.1.11). Catalysed by 6-phosphofructokinase 1: Rahaq_4324; 6-phosphofructokinase 2: Rahaq_0773.
- D-Tagatose 6-phosphate <=> D-Tagatose 1,6-bisphosphate. ITP + D-Tagatose 6-phosphate <=> IDP + D-Tagatose 1,6-bisphosphate (R03239, EC 2.7.1.11). Catalysed by 6-phosphofructokinase 1: Rahaq_4324; 6-phosphofructokinase 2: Rahaq_0773.
- Galactitol => Galactitol 1-phosphate. Galactitol + Protein N(pi)-phospho-L-histidine <=> Galactitol 1-phosphate + Protein histidine (R05570, EC 2.7.1.200). Catalysed by galactitol PTS system EIIA component: Rahaq_3463; galactitol PTS system EIIB component: Rahaq_3464; galactitol PTS system EIIC component: Rahaq_3465.
- Galactitol 1-phosphate => D-Tagatose 6-phosphate. Galactitol 1-phosphate + NAD+ <=> D-Tagatose 6-phosphate + NADH + H+ (R05571, EC 1.1.1.251). Catalysed by galactitol-1-phosphate 5-dehydrogenase: Rahaq_3466.
- D-Galactose <=> D-Tagatose (R13545, EC 5.3.1.4). Catalysed by L-arabinose isomerase: Rahaq_2138.
- Lactose => alpha-D-Glucose + D-Galactose. Lactose + H2O <=> alpha-D-Glucose + D-Galactose (R01678, EC 3.2.1.23). Catalysed by beta-galactosidase: Rahaq_3516; evolved beta-galactosidase subunit alpha: Rahaq_0136; evolved beta-galactosidase subunit beta: Rahaq_0135.
- alpha-D-Glucose <=> alpha-D-Glucose 6-phosphate. ATP + alpha-D-Glucose <=> ADP + alpha-D-Glucose 6-phosphate (R01786, EC 2.7.1.2). Catalysed by glucokinase: Rahaq_1130.
- Galactan => D-Galactose. Galactan + H2O <=> D-Galactose + Galactan (R01105, EC 3.2.1.23). Catalysed by beta-galactosidase: Rahaq_3516; beta-galactosidase: Rahaq_1590.
- alpha-D-Galactosyl-(1->3)-1D-myo-inositol <=> D-Galactose + myo-Inositol. alpha-D-Galactosyl-(1->3)-1D-myo-inositol + H2O <=> myo-Inositol + D-Galactose (R01194, EC 3.2.1.22). Catalysed by alpha-galactosidase: Rahaq_0019.
- Raffinose => Sucrose. Raffinose + H2O <=> D-Galactose + Sucrose (R01103, EC 3.2.1.22). Catalysed by alpha-galactosidase: Rahaq_0019.
- Sucrose => D-Glucose + D-Fructose. Sucrose + H2O <=> D-Fructose + D-Glucose (R00801, EC 3.2.1.20, 3.2.1.26). Catalysed by alpha-glucosidase: Rahaq_1054, Rahaq_2679; beta-fructofuranosidase: Rahaq_1615, Rahaq_4816.
- Raffinose => Melibiose. Raffinose + H2O <=> Melibiose + D-Fructose (R02410, EC 3.2.1.26). Catalysed by beta-fructofuranosidase: Rahaq_1615, Rahaq_4816.
- Melibiose => D-Galactose + D-Glucose. Melibiose + H2O <=> D-Galactose + D-Glucose (R01101, EC 3.2.1.22). Catalysed by alpha-galactosidase: Rahaq_0019.
- Stachyose => D-Galactose + Raffinose. Stachyose + H2O <=> Raffinose + D-Galactose (R03634, EC 3.2.1.22). Catalysed by alpha-galactosidase: Rahaq_0019.
- Stachyose => D-Gal alpha 1->6D-Gal alpha 1->6D-Glucose. Stachyose + H2O <=> D-Gal alpha 1->6D-Gal alpha 1->6D-Glucose + D-Fructose (R03635, EC 3.2.1.26). Catalysed by beta-fructofuranosidase: Rahaq_1615, Rahaq_4816.
- D-Gal alpha 1->6D-Gal alpha 1->6D-Glucose => Melibiose + D-Galactose. D-Gal alpha 1->6D-Gal alpha 1->6D-Glucose + H2O <=> D-Galactose + Melibiose (R05549, EC 3.2.1.22). Catalysed by alpha-galactosidase: Rahaq_0019.
- D-Glucose 1-phosphate <=> UDP-glucose. UTP + D-Glucose 1-phosphate <=> Diphosphate + UDP-glucose (R00289, EC 2.7.7.9). Catalysed by UTP--glucose-1-phosphate uridylyltransferase: Rahaq_1748.
- D-Glucose 1-phosphate <=> alpha-D-Glucose 6-phosphate (R00959, EC 5.4.2.2). Catalysed by phosphoglucomutase: Rahaq_3173.
- 3-beta-D-Galactosyl-sn-glycerol <=> Glycerol + D-Galactose. 3-beta-D-Galactosyl-sn-glycerol + H2O <=> D-Galactose + Glycerol (R01104, EC 3.2.1.22). Catalysed by alpha-galactosidase: Rahaq_0019.
- Epimelibiose <=> D-Mannose + D-Galactose. Epimelibiose + H2O <=> D-Mannose + D-Galactose (R01329, EC 3.2.1.22). Catalysed by alpha-galactosidase: Rahaq_0019.
- Melibiitol <=> D-Sorbitol + D-Galactose. Melibiitol + H2O <=> D-Sorbitol + D-Galactose (R02926, EC 3.2.1.22). Catalysed by alpha-galactosidase: Rahaq_0019.

## Modules complete in this genome
- Galactonate degradation, De Ley-Doudoroff pathway, galactonate => glycerate-3P (M00552)
- Galactose degradation, Leloir pathway, galactose => alpha-D-glucose-1P (M00632)
- UDP-Gal biosynthesis, Gal => UDP-Gal (M00554)
- UDP-Galf biosynthesis, UDP-Glc => UDP-Galf (M01004)
